One subsystem of EMBL GEMs Borreliella garinii CIP 103362, a genome-scale metabolic model of Borreliella garinii CIP 103362: 8 reactions and 1 gene.
The model file names no subsystems; reactions are grouped by the subsystem or pathway that their identifiers have in BiGG, VMH, KEGG or MetaCyc, so a group may be only a fragment of its pathway.

reaction | equation | compartment | EC | gene rule | PMID
2-oxobutanoate transport via diffusion (extracellular to periplasm) | 2-Oxobutanoate [extracellular space] <=> 2-Oxobutanoate [periplasm] | several | - | WP_004791852.1 | -
3OXOADPt LPAREN ex RPAREN | 3-Oxoadipate [extracellular space] <=> 3-Oxoadipate [periplasm] | several | - | - | -
4-hydroxybenzaldehyde transport via diffusion (extracellular to periplasm) | 4-Hydroxybenzaldehyde [extracellular space] <=> 4-Hydroxybenzaldehyde [periplasm] | several | - | WP_004791852.1 | -
Cromate transport via diffusion (extracellular to periplasm) | Chromate [extracellular space] <=> Chromate [periplasm] | several | - | WP_004791852.1 | -
Guanine transport via diffusion (extracellular to periplasm) | Guanine [extracellular space] <=> Guanine [periplasm] | several | - | WP_004791852.1 | -
Oxalate:Formate antiporter (extracellular to periplasm) | Oxalate [extracellular space] <=> Oxalate [periplasm] | several | - | WP_004791852.1 | -
Protoheme transport irreversible out via diffusion (periplasm to extracellular) | Protoheme [periplasm] => Protoheme [extracellular space] | several | - | - | -
Toluene  outer membrane porin transport | Toluene [extracellular space] <=> Toluene [periplasm] | several | - | WP_004791852.1 | -

Subsystem: Transport, Outer Membrane